Sec pathway in Geodermatophilus obscurus DSM 43160

Genome GCF_000025345.1 (Actinomycetota); 6 of 9 orthologous groups present.

- SecA, Preprotein translocase subunit SecA (COG0653): GOBS_RS20905 (WP_041241609.1, 1076 aa)
- SecE, Preprotein translocase subunit SecE (COG0690): GOBS_RS22145 (WP_041242625.1, 183 aa)
- SecY, Preprotein translocase subunit SecY (COG0201): GOBS_RS21960 (WP_012950462.1, 436 aa)
- Srp, Signal recognition particle GTPase Srp/Ffh (COG0541): GOBS_RS19565 (WP_012950002.1, 528 aa)
- FtsY, Signal recognition particle GTPase FtsY (COG0552): GOBS_RS19610 (WP_012950010.1, 407 aa)
- YidC, Membrane protein insertase Oxa1/YidC/SpoIIIJ (COG0706): GOBS_RS24970 (WP_012951043.1, 385 aa)
Not found in this genome: SecB (COG1952), SecG (COG1314), Oxa1 (COG1422)
